Organism: Gloeomargarita lithophora Alchichica-D10, genome GCF_001870225.1 (Cyanobacteriota); 1 of 1 orthologous groups of one pathway present.

- Eda, 2-keto-3-deoxy-6-phosphogluconate aldolase (COG0800; EC 4.1.2.14): GlitD10_RS06095 (WP_071454108.1, 220 aa)
  2-dehydro-3-deoxy-6-phospho-D-gluconate = D-glyceraldehyde 3-phosphate + pyruvate

Pathway or system: Entner-Doudoroff pathway.
